L-arginine biosynthesis in Candidatus Synechococcus spongiarum

Class: Amino-acid biosynthesis. Proteins placed by automatic annotation (unreviewed entries).

Sub-pathway: N(2)-acetyl-L-ornithine from L-glutamate
Step 2 of 4: acetylglutamate kinase (EC 2.7.2.8). Genes: argB (FLM9_1359, A0A171DHK4)
  N-acetyl-L-glutamate + ATP = N-acetyl-L-glutamyl 5-phosphate + ADP [RHEA:14629]
Step 3 of 4: N-acetyl-gamma-glutamyl-phosphate reductase (EC 1.2.1.38). Genes: argC (FLM9_1626, A0A164Y6T7)
  N-acetyl-L-glutamate 5-semialdehyde + phosphate + NADP(+) = N-acetyl-L-glutamyl 5-phosphate + NADPH + H(+) [RHEA:21588]

Sub-pathway: carbamoyl phosphate from bicarbonate
Step 1 of 1: carbamoyl-phosphate synthase (glutamine-hydrolyzing) (EC 6.3.5.5); carbamoyl-phosphate synthase (ammonia) (EC 6.3.4.16). Genes: carB (FLM9_1129, A0A171DH39)
  hydrogencarbonate + L-glutamine + 2 ATP + H2O = carbamoyl phosphate + L-glutamate + 2 ADP + phosphate + 2 H(+) [RHEA:18633]
  hydrogencarbonate + NH4(+) + 2 ATP = carbamoyl phosphate + 2 ADP + phosphate + 2 H(+) [RHEA:18029]

Sub-pathway: L-arginine from L-ornithine and carbamoyl phosphate
Step 2 of 3: argininosuccinate synthase (EC 6.3.4.5). Genes: argG (FLM9_121, A0A170T4G1)
  L-citrulline + L-aspartate + ATP = 2-(N(omega)-L-arginino)succinate + AMP + diphosphate + H(+) [RHEA:10932]
Step 3 of 3: argininosuccinate lyase (EC 4.3.2.1). Genes: argH (FLM9_1277, A0A164Y5E2)
  2-(N(omega)-L-arginino)succinate = fumarate + L-arginine [RHEA:24020]
